MapMan bin: Secondary metabolism > terpenoids > mevalonate pathway > 3-hydroxy-3-methylglutaryl-CoA synthase
Species: Davidia involucrata
Database: MapMan bin assignment (PLAZA 5.0)
Identifier: 9.1.1.2
Parent bin: Secondary metabolism > terpenoids > mevalonate pathway

Genes assigned to this bin (2):
- Dinv39024
- Dinv37700
